Fatty acid oxidation in Faecalibacterium prausnitzii ERR1022327
Subsystem of AGORA2 Faecalibacterium prausnitzii ERR1022327, a genome-scale metabolic model of Faecalibacterium prausnitzii ERR1022327, version 2.01. It holds 8 reactions and 4 genes.

reaction | equation | compartment | EC | gene rule | PMID
ACACT2r: acetyl-CoA C-acyltransferase (butanoyl-CoA) (r) | Acetyl-CoA + Butanoyl-CoA <-> 3-Oxohexanoyl-CoA + Coenzyme A | cytosol | 2.3.1.16 | ERR1022327.contigs.RAST.CDS.2555 or ERR1022327.contigs.RAST.CDS.2555 | -
ACACT3r: acetyl-CoA C-acyltransferase (hexanoyl-CoA) (r) | Acetyl-CoA + Hexanoyl-CoA (n-C6:0CoA) <-> 3-Oxooctanoyl-CoA + Coenzyme A | cytosol | 2.3.1.16 | ERR1022327.contigs.RAST.CDS.2555 | -
ACACT4r: acetyl-CoA C-acyltransferase (octanoyl-CoA) (r) | Acetyl-CoA + Octanoyl-CoA (n-C8:0CoA) <-> 3-Oxodecanoyl-CoA + Coenzyme A | cytosol | 2.3.1.16 | ERR1022327.contigs.RAST.CDS.2555 | -
ACACT5r: acetyl-CoA C-acyltransferase (decanoyl-CoA) (r) | Acetyl-CoA + Decanoyl-CoA (n-C10:0CoA) <-> 3-Oxododecanoyl-CoA + Coenzyme A | cytosol | 2.3.1.16 | ERR1022327.contigs.RAST.CDS.2555 | -
ACACT6r: acetyl-CoA C-acyltransferase (dodecanoyl-CoA) (r) | Acetyl-CoA + Dodecanoyl-CoA (n-C12:0CoA) <-> 3-Oxotetradecanoyl-CoA + Coenzyme A | cytosol | 2.3.1.16 | ERR1022327.contigs.RAST.CDS.2555 | -
ACACT7r: acetyl-CoA C-acyltransferase (tetradecanoyl-CoA) (r) | Acetyl-CoA + Tetradecanoyl-CoA (n-C14:0CoA) <-> 3-oxopalmitoyl-CoA(4-) + Coenzyme A | cytosol | 2.3.1.16 | ERR1022327.contigs.RAST.CDS.2555 | -
ACOATA: Acetyl Coenzyme A Acp Transacylase | acyl carrier protein + Acetyl-CoA <-> Acetyl-ACP + Coenzyme A | cytosol | 2.3.1.38 | ERR1022327.contigs.RAST.CDS.314 and ERR1022327.contigs.RAST.CDS.309 | -
MCOATA: Malonyl Coenzyme A-Acp Transacylase | acyl carrier protein + Malonyl-CoA <-> Coenzyme A + Malonyl-[acyl-carrier protein] | cytosol | 2.3.1.85 | ERR1022327.contigs.RAST.CDS.312 | -